Organism: Schrenkiella parvula
Source: MapMan bin assignment (PLAZA 5.0)

Genes assigned to this bin (4):
Sp3g07940 Sp4g19660 Sp5g08840 Sp6g39870

MapMan bin: RNA processing > pre-mRNA splicing > spliceosome-associated non-snRNP factor activities > splicing factor (RSZ32/33)
Identifier: 16.2.6.5
Parent bin: RNA processing > pre-mRNA splicing > spliceosome-associated non-snRNP factor activities
